A KEGG organism pathway
Organism: Limnobacter thiooxidans (Prokaryotes > Bacteria > Betaproteobacteria > Limnobacter)
The steps and any description are KEGG's general ones. This genome's genes are matched to them by orthology.

Reactions:
L-Glutamate => L-Glutamyl 5-phosphate. ATP + L-Glutamate <=> ADP + L-Glutamyl 5-phosphate (R00239, EC 2.7.2.11). Catalysed by glutamate 5-kinase: proB (RGQ30_05000).
L-Glutamyl 5-phosphate => L-Glutamate 5-semialdehyde. L-Glutamate 5-semialdehyde + Orthophosphate + NADP+ <=> L-Glutamyl 5-phosphate + NADPH + H+ (R03313, EC 1.2.1.41). Catalysed by glutamate-5-semialdehyde dehydrogenase: RGQ30_08600.

This pathway is Carbapenem biosynthesis - Limnobacter thiooxidans.
KEGG pathway lto00332
Class: Metabolism > Biosynthesis of other secondary metabolites

Carbapenems are broad-spectrum beta-lactam antibiotics, which are often considered as the antibiotics of last resort. A naturally occurring carbapenem, thienamycin, was first discovered in Streptomyces cattleya. This diagram shows how a simple carbapenem, carbapenem-3-carboxylate, is synthesized from malonyl-CoA and pyrroline-5-carboxylate. For structurally complex carbapenems, such as thienamycin, olivanic acid, epi-thienamycin and carbapenems of the OA-6129 group, uncertainty remains about the mechanism and timing for the inversion of the C-5 carbapenam bridgehead, the desaturation of the C-2/C-3 bond and the attachment of the C-2 and C-6 side chains.
